Organism: Athene cunicularia. Proteins placed by automatic annotation (unreviewed entries).

Sub-pathway: acetoacetyl-CoA from succinyl-CoA
Step 1 of 1: 3-oxoacid CoA-transferase (EC 2.8.3.5). Genes: OXCT1 (A0A663N7W0)
  a 3-oxo acid + succinyl-CoA = a 3-oxoacyl-CoA + succinate [RHEA:24564]
  acetoacetate + succinyl-CoA = acetoacetyl-CoA + succinate [RHEA:25480]

Pathway: succinyl-CoA degradation (ketone metabolism) in Athene cunicularia.
